# Fructose and mannose metabolism - Xylanimonas allomyrinae
KEGG pathway xyl00051
Organism: Xylanimonas allomyrinae (Prokaryotes > Bacteria > Actinomycetota > Xylanimonas)
Genes are placed on KEGG's reference pathway by orthology. The organism may not use every step.
Only part of this genome's gene assignments is listed here.
Class: Metabolism > Carbohydrate metabolism

## GDP-Man biosynthesis, Fru-6P => GDP-Man (module M01000, complete in this genome)
1. D-Fructose 6-phosphate <=> D-Mannose 6-phosphate. D-Mannose 6-phosphate <=> D-Fructose 6-phosphate (R00772, EC 5.3.1.8). Catalysed by mannose-6-phosphate isomerase: manA (ET495_08955).
2. D-Mannose 6-phosphate <=> D-Mannose 1-phosphate (R01818, EC 5.4.2.8). Catalysed by phosphomannomutase: ET495_08950.
3. D-Mannose 1-phosphate => GDP-mannose. GTP + D-Mannose 1-phosphate <=> Diphosphate + GDP-mannose (R00885, EC 2.7.7.13). Catalysed by mannose-1-phosphate guanylyltransferase: ET495_00625, ET495_09050.

## Further reactions
- GDP-mannose => GDP-4-dehydro-6-deoxy-D-mannose. GDP-mannose <=> GDP-4-dehydro-6-deoxy-D-mannose + H2O (R00888, EC 4.2.1.47). Catalysed by GDPmannose 4,6-dehydratase: ET495_09115, ET495_09120.
- D-Fructose => D-Fructose 6-phosphate. ATP + D-Fructose <=> ADP + D-Fructose 6-phosphate (R00760, EC 2.7.1.4). Catalysed by fructokinase: ET495_05385.
- D-Fructose 6-phosphate => D-Fructose 1,6-bisphosphate. ATP + D-Fructose 6-phosphate <=> ADP + D-Fructose 1,6-bisphosphate (R00756, EC 2.7.1.11). Catalysed by ATP-dependent phosphofructokinase / diphosphate-dependent phosphofructokinase: ET495_03750.
- D-Fructose 6-phosphate <=> D-Fructose 1,6-bisphosphate. Diphosphate + D-Fructose 6-phosphate <=> Orthophosphate + D-Fructose 1,6-bisphosphate (R00764, EC 2.7.1.90). Catalysed by diphosphate-dependent phosphofructokinase: ET495_06255; ATP-dependent phosphofructokinase / diphosphate-dependent phosphofructokinase: ET495_03750.
- D-Fructose 1,6-bisphosphate <=> D-Glyceraldehyde 3-phosphate. D-Fructose 1,6-bisphosphate <=> Glycerone phosphate + D-Glyceraldehyde 3-phosphate (R01068, EC 4.1.2.13). Catalysed by fructose-bisphosphate aldolase, class II: fbaA (ET495_11825).
- D-Fructose 1-phosphate <=> Glycerone phosphate + D-Glyceraldehyde (R02568, EC 4.1.2.13). Catalysed by fructose-bisphosphate aldolase, class II: fbaA.
- D-Fructose => D-Fructose 1-phosphate. Protein N(pi)-phospho-L-histidine + D-Fructose <=> Protein histidine + D-Fructose 1-phosphate (R03232, EC 2.7.1.202). Catalysed by fructose PTS system EIIA component: ET495_04350, ET495_07520; fructose PTS system EIIBC or EIIC component: ET495_04355.
- L-Rhamnulose => L-Rhamnulose 1-phosphate. ATP + L-Rhamnulose <=> ADP + L-Rhamnulose 1-phosphate (R03014, EC 2.7.1.5). Catalysed by rhamnulokinase: ET495_16720.
- L-Rhamnulose 1-phosphate => (S)-Lactaldehyde + Glycerone phosphate. L-Rhamnulose 1-phosphate <=> Glycerone phosphate + (S)-Lactaldehyde (R02263, EC 4.1.2.19). Catalysed by rhamnulose-1-phosphate aldolase: ET495_16725.
- D-Sorbitol <=> D-Fructose. D-Sorbitol + NAD+ <=> D-Fructose + NADH + H+ (R00875, EC 1.1.1.14). Catalysed by L-iditol 2-dehydrogenase: ET495_07530, ET495_11935.
- alpha-D-Glucose <=> D-Fructose (R00878, EC 5.3.1.5). Catalysed by xylose isomerase: ET495_10285.
- D-Allose 6-phosphate <=> D-Allulose 6-phosphate (R09030, EC 5.3.1.6). Catalysed by ribose 5-phosphate isomerase B: ET495_01680, ET495_16500.
- L-Fucose => L-Fucono-1,5-lactone. L-Fucose + NAD+ <=> L-Fucono-1,5-lactone + NADH + H+ (R08926, EC 1.1.1.122). Catalysed by D-threo-aldose 1-dehydrogenase: ET495_07320, ET495_09685.
- L-Fucono-1,5-lactone => L-Fuconate. L-Fucono-1,5-lactone + H2O <=> L-Fuconate (R10689, EC 3.1.1.120). Catalysed by L-fucono-1,5-lactonase: ET495_09680.
- L-Fuconate => 2-Dehydro-3-deoxy-L-fuconate. L-Fuconate <=> 2-Dehydro-3-deoxy-L-fuconate + H2O (R03688, EC 4.2.1.68). Catalysed by L-fuconate dehydratase: ET495_09690.

## Modules complete in this genome
- GDP-Man biosynthesis, Fru-6P => GDP-Man (M01000)
